A KEGG organism pathway
Organism: Nitrospina watsonii (Prokaryotes > Bacteria > Nitrospinota > Nitrospina)
The steps and any description are KEGG's general ones. This genome's genes are matched to them by orthology.

## Reactions
* UDP-N-acetyl-alpha-D-glucosamine => UDP-N-acetyl-3-(1-carboxyvinyl)-D-glucosamine. Phosphoenolpyruvate + UDP-N-acetyl-alpha-D-glucosamine <=> UDP-N-acetyl-3-(1-carboxyvinyl)-D-glucosamine + Orthophosphate (R00660, EC 2.5.1.7). Catalysed by UDP-N-acetylglucosamine 1-carboxyvinyltransferase: murA (NSPWAT_2550).
* UDP-N-acetylmuramate => UDP-N-acetylmuramoyl-L-alanine. ATP + UDP-N-acetylmuramate + L-Alanine <=> ADP + Orthophosphate + UDP-N-acetylmuramoyl-L-alanine (R03193, EC 6.3.2.8). Catalysed by UDP-N-acetylmuramate--alanine ligase: murC (NSPWAT_0835).
* UDP-N-acetylmuramoyl-L-alanine => UDP-N-acetylmuramoyl-L-alanyl-D-glutamate. ATP + UDP-N-acetylmuramoyl-L-alanine + D-Glutamate <=> ADP + Orthophosphate + UDP-N-acetylmuramoyl-L-alanyl-D-glutamate (R02783, EC 6.3.2.9). Catalysed by UDP-N-acetylmuramoylalanine--D-glutamate ligase: murD (NSPWAT_0838).
* UDP-N-acetylmuramoyl-L-alanyl-gamma-D-glutamyl-L-lysine + D-Alanyl-D-alanine => UDPMurNAc(oyl-L-Ala-D-gamma-Glu-L-Lys-D-Ala-D-Ala). ATP + UDP-N-acetylmuramoyl-L-alanyl-gamma-D-glutamyl-L-lysine + D-Alanyl-D-alanine <=> ADP + Orthophosphate + UDPMurNAc(oyl-L-Ala-D-gamma-Glu-L-Lys-D-Ala-D-Ala) (R04573, EC 6.3.2.10). Catalysed by UDP-N-acetylmuramoyl-tripeptide--D-alanyl-D-alanine ligase: murF (NSPWAT_0840).
* UDPMurNAc(oyl-L-Ala-D-gamma-Glu-L-Lys-D-Ala-D-Ala) + di-trans,poly-cis-Undecaprenyl phosphate => MurAc(oyl-L-Ala-D-gamma-Glu-L-Lys-D-Ala-D-Ala)-diphospho-undecaprenol. UDPMurNAc(oyl-L-Ala-D-gamma-Glu-L-Lys-D-Ala-D-Ala) + di-trans,poly-cis-Undecaprenyl phosphate <=> UMP + MurAc(oyl-L-Ala-D-gamma-Glu-L-Lys-D-Ala-D-Ala)-diphospho-undecaprenol (R05629, EC 2.7.8.13). Catalysed by phospho-N-acetylmuramoyl-pentapeptide-transferase: mraY (NSPWAT_0839).
* MurAc(oyl-L-Ala-D-gamma-Glu-L-Lys-D-Ala-D-Ala)-diphospho-undecaprenol => Undecaprenyl-diphospho-N-acetylmuramoyl-(N-acetylglucosamine)-L-alanyl-gamma-D-glutamyl-L-lysyl-D-alanyl-D-alanine. MurAc(oyl-L-Ala-D-gamma-Glu-L-Lys-D-Ala-D-Ala)-diphospho-undecaprenol + UDP-N-acetyl-alpha-D-glucosamine <=> Undecaprenyl-diphospho-N-acetylmuramoyl-(N-acetylglucosamine)-L-alanyl-gamma-D-glutamyl-L-lysyl-D-alanyl-D-alanine + UDP (R05662, EC 2.4.1.227). Catalysed by UDP-N-acetylglucosamine--N-acetylmuramyl-(pentapeptide) pyrophosphoryl-undecaprenol N-acetylglucosamine transferase: murG (NSPWAT_0836).
* UDP-N-acetylmuramoyl-L-alanyl-D-glutamate => UDP-N-acetylmuramoyl-L-alanyl-gamma-D-glutamyl-meso-2,6-diaminopimelate. ATP + UDP-N-acetylmuramoyl-L-alanyl-D-glutamate + meso-2,6-Diaminoheptanedioate <=> ADP + Orthophosphate + UDP-N-acetylmuramoyl-L-alanyl-gamma-D-glutamyl-meso-2,6-diaminopimelate (R02788, EC 6.3.2.13). Catalysed by UDP-N-acetylmuramoyl-L-alanyl-D-glutamate--2,6-diaminopimelate ligase: murE (NSPWAT_0841).
* UDP-N-acetylmuramoyl-L-alanyl-gamma-D-glutamyl-meso-2,6-diaminopimelate + D-Alanyl-D-alanine => UDP-N-acetylmuramoyl-L-alanyl-D-glutamyl-6-carboxy-L-lysyl-D-alanyl-D-alanine. ATP + UDP-N-acetylmuramoyl-L-alanyl-gamma-D-glutamyl-meso-2,6-diaminopimelate + D-Alanyl-D-alanine <=> ADP + Orthophosphate + UDP-N-acetylmuramoyl-L-alanyl-D-glutamyl-6-carboxy-L-lysyl-D-alanyl-D-alanine (R04617, EC 6.3.2.10). Catalysed by UDP-N-acetylmuramoyl-tripeptide--D-alanyl-D-alanine ligase: murF.
* UDP-N-acetylmuramoyl-L-alanyl-D-glutamyl-6-carboxy-L-lysyl-D-alanyl-D-alanine + di-trans,poly-cis-Undecaprenyl phosphate => Undecaprenyl-diphospho-N-acetylmuramoyl-L-alanyl-D-glutamyl-meso-2,6-diaminopimeloyl-D-alanyl-D-alanine. UDP-N-acetylmuramoyl-L-alanyl-D-glutamyl-6-carboxy-L-lysyl-D-alanyl-D-alanine + di-trans,poly-cis-Undecaprenyl phosphate <=> UMP + Undecaprenyl-diphospho-N-acetylmuramoyl-L-alanyl-D-glutamyl-meso-2,6-diaminopimeloyl-D-alanyl-D-alanine (R05630, EC 2.7.8.13). Catalysed by phospho-N-acetylmuramoyl-pentapeptide-transferase: mraY.
* Undecaprenyl-diphospho-N-acetylmuramoyl-L-alanyl-D-glutamyl-meso-2,6-diaminopimeloyl-D-alanyl-D-alanine => Undecaprenyl-diphospho-N-acetylmuramoyl-(N-acetylglucosamine)-L-alanyl-D-glutamyl-meso-2,6-diaminopimeloyl-D-alanyl-D-alanine. Undecaprenyl-diphospho-N-acetylmuramoyl-L-alanyl-D-glutamyl-meso-2,6-diaminopimeloyl-D-alanyl-D-alanine + UDP-N-acetyl-alpha-D-glucosamine <=> Undecaprenyl-diphospho-N-acetylmuramoyl-(N-acetylglucosamine)-L-alanyl-D-glutamyl-meso-2,6-diaminopimeloyl-D-alanyl-D-alanine + UDP (R05032, EC 2.4.1.227). Catalysed by UDP-N-acetylglucosamine--N-acetylmuramyl-(pentapeptide) pyrophosphoryl-undecaprenol N-acetylglucosamine transferase: murG.
* D-Alanine <=> D-Alanyl-D-alanine. ATP + 2 D-Alanine <=> ADP + Orthophosphate + D-Alanyl-D-alanine (R01150, EC 6.3.2.4). Catalysed by D-alanine-D-alanine ligase: ddlB (NSPWAT_0833), NSPWAT_1747.
* trans,trans-Farnesyl diphosphate => di-trans,poly-cis-Undecaprenyl diphosphate. trans,trans-Farnesyl diphosphate + 8 Isopentenyl diphosphate <=> di-trans,poly-cis-Undecaprenyl diphosphate + 8 Diphosphate (R06447, EC 2.5.1.31). Catalysed by undecaprenyl diphosphate synthase: ispU (NSPWAT_0085).
* di-trans,poly-cis-Undecaprenyl diphosphate => di-trans,poly-cis-Undecaprenyl phosphate. di-trans,poly-cis-Undecaprenyl diphosphate + H2O <=> di-trans,poly-cis-Undecaprenyl phosphate + Orthophosphate (R05627, EC 3.6.1.27). Catalysed by undecaprenyl-diphosphatase: uppP (NSPWAT_1603).

## Other genes on the map
* NSPWAT_1241: Multimodular transpeptidase-transglycosylase [K05366; EC 2.4.99.28, 3.4.16.4]
* mrdA (NSPWAT_1011): Penicillin-binding protein 2 [K05515; EC 3.4.16.4]
* NSPWAT_0842: Cell division protein FtsI (Peptidoglycan synthetase) [K03587; EC 3.4.16.4]

Name of this pathway: Peptidoglycan biosynthesis - Nitrospina watsonii
KEGG pathway nwt00550
Class: Metabolism > Glycan biosynthesis and metabolism

Peptidoglycan is a macromolecule made of long aminosugar strands cross-linked by short peptides. It forms the cell wall in bacteria surrounding the cytoplasmic membrane. The glycan strands are typically comprised of repeating N-acetylglucosamine (GlcNAc) and N-acetylmuramic acid (MurNAc) disaccharides. Each MurNAc is linked to a peptide of three to five amino acid residues. Disaccharide subunits are first assembled on the cytoplasmic side of the bacterial membrane on a polyisoprenoid anchor (lipid I and II). Polymerization of disaccharide subunits by transglycosylases and cross-linking of glycan strands by transpeptidases occur on the other side of the membrane. Bacterial cell wall biosynthesis inhibitors form a major class of antibiotics.
